One subsystem of 2027290.27 (emmamglass/ProbioticsAndWomensHealth), a genome-scale metabolic model of Providencia huaxiensis: 5 reactions and 10 genes.
The model file names no subsystems; reactions are grouped by the subsystem or pathway that their identifiers have in BiGG, VMH, KEGG or MetaCyc, so a group may be only a fragment of its pathway.
The model names genes by KEGG entries, such as ega:AL523_07795. These are probably homologs, not this organism's own genes.

1. rxn07486, EC 2.7.1.69
   L-Ascorbate + Protein N-pros-phosphohistidine ⇌ L-Ascorbate 6-phosphate + Protein histidine  (cytosol)
   Genes: ega:AL523_07795 or prq:CYG50_01900 or prq:CYG50_08100 or prq:CYG50_08105 or prq:CYG50_01895 or prg:RB151_018590

2. L-ascorbate 6-phosphate lactonase, EC 3.1.1.-
   H2O + L-Ascorbate 6-phosphate ⇌ 3-keto-L-gulonate-6-phosphate  (cytosol)
   Genes: prq:CYG50_01910

3. D-galactarate hydro-lyase, EC 4.2.1.42
   D-Mucic acid → 5-Dehydro-4-deoxy-D-glucarate + H2O  (cytosol)
   Genes: ami:Amir_4042

4. L-Gulono-1,4-lactone lactonohydrolase, EC 3.1.1.17, 3.1.1.25
   L-Gulonolactone + H2O ⇌ Gulonate + H+  (cytosol)
   Genes: mut:GVT53_12970

5. L-Arabinono-1,4-lactone lactonohydrolase, EC 3.1.1.15
   L-Arabinono-1,4-lactone + H2O ⇌ L-Arabinonate + H+  (cytosol)
   Genes: prq:CYG50_18715

Subsystem: Ascorbate and aldarate metabolism